Photosynthesis > photophosphorylation > photosystem I > PS-I complex > component PsaO
Oryza sativa ssp. japonica, MapMan bin assignment (PLAZA 5.0)

Identifier: 1.1.4.2.15
Parent bin: Photosynthesis > photophosphorylation > photosystem I > PS-I complex

Genes assigned to this bin (1):
- LOC4335799 (photosystem I subunit O)
